Activation of pre-replication complex

Organism: Brassica napus
Source: Plant Reactome R-BNA-9645850

Inferred computationally, by protein orthology, from the curated rice pathway; names of forms and residue numbers follow that pathway's proteins.

Part of: G1/S transition

Steps in order:

(1) Association of TOPBP1 with CDC45
Inputs: Homologues of CDC45 + Homologues of TOPBP1
Outputs: TOPBP1:CDC45
Takes place in: nucleoplasm
Where:
  Homologues of CDC45 = any of GSBRNA2T00128193001, LOC106380975, LOC106361804, LOC106447406
  Homologues of TOPBP1 = any of GSBRNA2T00146517001, GSBRNA2T00147881001
  TOPBP1:CDC45 = complex of Homologues of CDC45, Homologues of TOPBP1
Leads to: step 2

(2) Recruitment of CDC45
Inputs: MCM10:active pre-RC + TOPBP1:CDC45 [nucleoplasm]
Outputs: MCM10:active pre-RC:CDC45:TOPBP1 [nucleoplasm]
Where:
  MCM10:active pre-RC = complex of MCM2-7, origin of replication, Homologues of MCM10, ORC1-6
  MCM2-7 = complex of Homologues of MCM2, Homologues of MCM3, Homologues of MCM4, Homologues of MCM5, Homologues of MCM6, Homologues of MCM7
  Homologues of MCM2 = any of GSBRNA2T00061980001, GSBRNA2T00059834001, GSBRNA2T00020010001, GSBRNA2T00041200001
  Homologues of MCM3 = any of GSBRNA2T00069199001, LOC106407159, GSBRNA2T00146776001, LOC106402299
  Homologues of MCM4 = any of LOC106429437, LOC106439842
  Homologues of MCM5 = any of LOC106389427, GSBRNA2T00155002001
  Homologues of MCM6 = any of GSBRNA2T00072115001, GSBRNA2T00084256001, GSBRNA2T00084867001, GSBRNA2T00103909001, LOC106436793
  Homologues of MCM7 = any of GSBRNA2T00123437001, LOC106438659, LOC106426657, LOC106388802
  Homologues of MCM10 = any of LOC111204455, LOC106389512
  ORC1-6 = complex of Homologues of ORC1, Homologues of ORC2, Homologues of ORC3, Homologues of ORC4, Homologues of ORC5, Homologues of ORC6
  Homologues of ORC1 = any of LOC106366118, LOC106381587
  Homologues of ORC2 = any of GSBRNA2T00116957001, LOC106396044
  Homologues of ORC3 = any of GSBRNA2T00093510001, LOC106371990
  Homologues of ORC4 = any of GSBRNA2T00069604001, GSBRNA2T00001916001, GSBRNA2T00022294001, GSBRNA2T00063884001
  Homologues of ORC5 = any of GSBRNA2T00098847001, LOC106430464, GSBRNA2T00155866001
  Homologues of ORC6 = any of GSBRNA2T00090643001, LOC106429754, LOC111200114, GSBRNA2T00083988001
  MCM10:active pre-RC:CDC45:TOPBP1 = complex of TOPBP1:CDC45, MCM10:active pre-RC
Leads to: step 3

(3) Association of RPA proteins with Pre-RC at origin
Inputs: MCM10:active pre-RC:CDC45:TOPBP1 + RPA-B + RPA-C
Outputs: MCM10:active pre-RC:CDC45:TOPBP1:RPA-BC
Takes place in: nucleoplasm
Where:
  RPA-B = complex of Homologues of RPA1B, Homologues of RPA2A, Homologues of RPA3
  Homologues of RPA1B = any of GSBRNA2T00113583001, LOC106365940, GSBRNA2T00091863001, LOC106382189, GSBRNA2T00021568001, GSBRNA2T00100509001, LOC106384991, LOC106366066
  Homologues of RPA2A = any of GSBRNA2T00024840001, LOC106449922, LOC106449932
  Homologues of RPA3 = any of GSBRNA2T00107793001, GSBRNA2T00131349001, GSBRNA2T00063549001
  RPA-C = complex of Homologues of RPA3, Ghost homologue of RPA1C, Ghost homologue of RPA2C
  MCM10:active pre-RC:CDC45:TOPBP1:RPA-BC = complex of MCM10:active pre-RC:CDC45:TOPBP1, RPA-B, RPA-C
Leads to: step 5, step 4

(4) Binding of DNA polymerase epsilon at origin
Inputs: origin of replication + POLE
Outputs: POLE:origin complex
Takes place in: nucleoplasm
Activated by: MCM10:active pre-RC:CDC45:TOPBP1:RPA-BC
Where:
  POLE = complex of Ghost homologue of POLE1, Homologues of POLE2
  Homologues of POLE2 = any of LOC106441955, GSBRNA2T00047255001
  POLE:origin complex = complex of POLE, origin of replication
Leads to: step 5

(5) Binding of DNA polymerase alpha:primase at origin
Inputs: DNA polymerase alpha:primase + POLE:origin complex
Outputs: DNA polymerase alpha:primase:POLE:origin complex
Takes place in: nucleoplasm
Where:
  DNA polymerase alpha:primase = complex of Homologues of POLA1, Homologues of POLA2, Homologues of POLA3, Ghost homologue of POLA4
  Homologues of POLA1 = any of GSBRNA2T00030790001, GSBRNA2T00070428001, GSBRNA2T00063471001, GSBRNA2T00112439001
  Homologues of POLA2 = any of LOC106392198, LOC106391223
  Homologues of POLA3 = any of GSBRNA2T00124421001, LOC106375627, LOC106391989
  DNA polymerase alpha:primase:POLE:origin complex = complex of Homologues of POLA1, Homologues of POLA2, Homologues of POLA3, Ghost homologue of POLA4, 2 Ghost homologue of POLE1, Ghost homologue of POLE2, Homologues of POLE2, origin of replication
Leads on, in another pathway, to: Synthesis of 6-10 nucelotide RNA primer at origin (in DNA replication Initiation)

(6) Displacement of CDC6 from pre-replication complex
Inputs: Pre-RC
Outputs: Origin:ORC:MCM2-7 + Homologues of CDC6
Takes place in: nucleoplasm
Where:
  Pre-RC = complex of 2 MCM2-7, ORC1-6, Homologues of CDC6
  Homologues of CDC6 = any of GSBRNA2T00032090001, GSBRNA2T00122870001, GSBRNA2T00113328001, GSBRNA2T00138868001, LOC106409146
  Origin:ORC:MCM2-7 = complex of 2 MCM2-7, Origin of replication:ORC1-6
  Origin of replication:ORC1-6 = complex of ORC1-6, origin of replication
Leads to: step 7

(7) Association of MCM10 with pre-replication complex
Inputs: Origin:ORC:MCM2-7 [nucleoplasm] + Homologues of MCM10 [nucleoplasm]
Outputs: MCM10:active pre-RC

Participating genes (76): GSBRNA2T00001916001, GSBRNA2T00020010001, GSBRNA2T00021568001, GSBRNA2T00022294001, GSBRNA2T00024840001, GSBRNA2T00030790001, GSBRNA2T00032090001, GSBRNA2T00041200001, GSBRNA2T00047255001, GSBRNA2T00059834001, GSBRNA2T00061980001, GSBRNA2T00063471001, GSBRNA2T00063549001, GSBRNA2T00063884001, GSBRNA2T00069199001, GSBRNA2T00069604001, GSBRNA2T00070428001, GSBRNA2T00072115001, GSBRNA2T00083988001, GSBRNA2T00084256001, GSBRNA2T00084867001, GSBRNA2T00090643001, GSBRNA2T00091863001, GSBRNA2T00093510001, GSBRNA2T00098847001, GSBRNA2T00100509001, GSBRNA2T00103909001, GSBRNA2T00107793001, GSBRNA2T00112439001, GSBRNA2T00113328001, GSBRNA2T00113583001, GSBRNA2T00116957001, GSBRNA2T00122870001, GSBRNA2T00123437001, GSBRNA2T00124421001, GSBRNA2T00128193001, GSBRNA2T00131349001, GSBRNA2T00138868001, GSBRNA2T00146517001, GSBRNA2T00146776001, GSBRNA2T00147881001, GSBRNA2T00155002001, GSBRNA2T00155866001, LOC106361804, LOC106365940, LOC106366066, LOC106366118, LOC106371990, LOC106375627, LOC106380975, LOC106381587, LOC106382189, LOC106384991, LOC106388802, LOC106389427, LOC106389512, LOC106391223, LOC106391989, LOC106392198, LOC106396044, LOC106402299, LOC106407159, LOC106409146, LOC106426657, LOC106429437, LOC106429754, LOC106430464, LOC106436793, LOC106438659, LOC106439842, LOC106441955, LOC106447406, LOC106449922, LOC106449932, LOC111200114, LOC111204455